beta-Alanine metabolism - Corynebacterium stationis
KEGG pathway csta00410
Organism: Corynebacterium stationis (Prokaryotes > Bacteria > Actinomycetota > Corynebacterium)
Derived from the reference map by orthology, which does not show that the pathway is active here.
Class: Metabolism > Metabolism of other amino acids

Reactions
  Propenoyl-CoA <=> 3-Hydroxypropionyl-CoA. 3-Hydroxypropionyl-CoA <=> Propenoyl-CoA + H2O (R03045, EC 4.2.1.17). Catalysed by enoyl-CoA hydratase: CSTAT_03705.
  3-Oxopropanoate => Acetyl-CoA. 3-Oxopropanoate + CoA + NAD+ <=> Acetyl-CoA + CO2 + NADH + H+ (R00705, EC 1.2.1.18, 1.2.1.27). Catalysed by malonate-semialdehyde dehydrogenase (acetylating) / methylmalonate-semialdehyde dehydrogenase: CSTAT_03385.
  3-Oxopropanoate => Acetyl-CoA. 3-Oxopropanoate + CoA + NADP+ <=> Acetyl-CoA + CO2 + NADPH + H+ (R00706, EC 1.2.1.18). Catalysed by malonate-semialdehyde dehydrogenase (acetylating) / methylmalonate-semialdehyde dehydrogenase: CSTAT_03385.
  beta-Alanine <=> 3-Oxopropanoate. beta-Alanine + 2-Oxoglutarate <=> 3-Oxopropanoate + L-Glutamate (R00908, EC 2.6.1.19). Catalysed by 4-aminobutyrate aminotransferase / (S)-3-amino-2-methylpropionate transaminase / 5-aminovalerate transaminase: CSTAT_03615.
  beta-Alanine => Pantothenate. ATP + (R)-Pantoate + beta-Alanine <=> AMP + Diphosphate + Pantothenate (R02473, EC 6.3.2.1). Catalysed by pantoate--beta-alanine ligase: CSTAT_00105, CSTAT_11445.
  3-Ureidopropionate <=> beta-Alanine. 3-Ureidopropionate + H2O <=> beta-Alanine + CO2 + Ammonia (R00905, EC 3.5.1.6). Catalysed by beta-ureidopropionase / N-carbamoyl-L-amino-acid hydrolase: CSTAT_03605.
  3-Aminopropanal => beta-Alanine. 3-Aminopropanal + NAD+ + H2O <=> beta-Alanine + NADH + H+ (R00904, EC 1.2.1.3). Catalysed by aldehyde dehydrogenase (NAD+): CSTAT_02745.
  4-Aminobutyraldehyde => 4-Aminobutanoate. 4-Aminobutyraldehyde + NAD+ + H2O <=> 4-Aminobutanoate + NADH + H+ (R02549, EC 1.2.1.3). Catalysed by aldehyde dehydrogenase (NAD+): CSTAT_02745.

Compounds on the reference map, across all species
Acetyl-CoA; L-Aspartate; Malonyl-CoA; beta-Alanine; Propanoyl-CoA; Uracil; L-Histidine; 3-Oxopropanoate; Spermidine; 4-Aminobutanoate; Malonate; Carnosine; 5,6-Dihydrouracil; 4-Aminobutyraldehyde; Spermine; Propynoate; Pantothenate; Propenoyl-CoA; 1,3-Diaminopropane; 3-Hydroxypropanoate; N-Acetyl-beta-alanine; beta-Alanyl-N(pi)-methyl-L-histidine; beta-Alanyl-CoA; 3-Ureidopropionate; D-4'-Phosphopantothenate; Quinolinate; beta-Alanyl-L-arginine; beta-Alanyl-L-lysine; 3-Aminopropanal; 3-Hydroxypropionyl-CoA; beta-Nitropropanoate; 3-Aminopropiononitrile

Related pathways
  Fatty acid biosynthesis; Pyrimidine metabolism; Alanine, aspartate and glutamate metabolism; Arginine and proline metabolism; Cyanoamino acid metabolism; Propanoate metabolism; Pantothenate and CoA biosynthesis
